A KEGG organism pathway
Organism: Weissella confusa (Prokaryotes > Bacteria > Bacilli > Weissella)
The steps and any description are KEGG's general ones. This genome's genes are matched to them by orthology.

[Reactions]
(3S)-3-Hydroxyadipyl-CoA => 3-Oxoadipyl-CoA. (3S)-3-Hydroxyadipyl-CoA + NAD+ <=> 3-Oxoadipyl-CoA + NADH + H+ (R06941, EC 1.1.1.157). Catalysed by 3-hydroxybutyryl-CoA dehydrogenase: C6P13_08895.
D-Phenylalanine <=> Phenylpyruvate. D-Phenylalanine + 2-Oxoglutarate <=> Phenylpyruvate + D-Glutamate (R01582, EC 2.6.1.21). Catalysed by D-alanine transaminase: C6P13_09020.

This pathway is Phenylalanine metabolism - Weissella confusa.
KEGG pathway wcf00360
Class: Metabolism > Amino acid metabolism
